Pathway: Arabinogalactan biosynthesis - Mycobacterium - Euzebya pacifica
KEGG pathway euz00572
Organism: Euzebya pacifica (Prokaryotes > Bacteria > Actinomycetota > Euzebya)
Derived from the reference map by orthology, which does not show that the pathway is active here.
Class: Metabolism > Glycan biosynthesis and metabolism

Reactions:
Decaprenol phosphate + UDP-N-acetyl-D-glucosamine => GlcNAc-pyrophosphoryldecaprenol. UDP-N-acetyl-D-glucosamine + Decaprenol phosphate <=> UMP + GlcNAc-pyrophosphoryldecaprenol (R12075, EC 2.7.8.35). Catalysed by UDP-GlcNAc:undecaprenyl-phosphate/decaprenyl-phosphate GlcNAc-1-phosphate transferase: DVS28_a1716, DVS28_a3766.
GlcNAc-pyrophosphoryldecaprenol + dTDP-L-rhamnose => Rhamnosyl-N-acetyl-glucosaminyl-decaprenyl diphosphate. dTDP-L-rhamnose + GlcNAc-pyrophosphoryldecaprenol <=> dTDP + Rhamnosyl-N-acetyl-glucosaminyl-decaprenyl diphosphate (R12077, EC 2.4.1.289). Catalysed by N-acetylglucosaminyl-diphospho-decaprenol L-rhamnosyltransferase: DVS28_a0952.
